Protein lipoylation via endogenous pathway in Periophthalmus magnuspinnatus

Class: Protein modification. Proteins placed by automatic annotation (unreviewed entries).

Sub-pathway: protein N(6)-(lipoyl)lysine from octanoyl-[acyl-carrier-protein]
Step 1 of 2: lipoyl(octanoyl) transferase (EC 2.3.1.181). Genes: ENSPMGG00000014908.1 (A0A3B4ANR1)
  octanoyl-[ACP] + L-lysyl-[protein] = N(6)-octanoyl-L-lysyl-[protein] + holo-[ACP] + H(+) [RHEA:17665]
Step 2 of 2: lipoyl synthase (EC 2.8.1.8). Genes: LIAS (A0A3B4BNA5)
  [[Fe-S] cluster scaffold protein carrying a second [4Fe-4S](2+) cluster] + N(6)-octanoyl-L-lysyl-[protein] + 2 oxidized [2Fe-2S]-[ferredoxin] + 2 S-adenosyl-L-methionine + 4 H(+) = [[Fe-S] cluster scaffold protein] + N(6)-[(R)-dihydrolipoyl]-L-lysyl-[protein] + 4 Fe(3+) + 2 hydrogen sulfide + 2 5'-deoxyadenosine + 2 L-methionine + 2 reduced [2Fe-2S]-[ferredoxin] [RHEA:16585]
